# Protein homeostasis > ubiquitin-proteasome system > ubiquitin-fold protein conjugation

Organism: Amborella trichopoda
Source: MapMan bin assignment (PLAZA 5.0)

Protein homeostasis > ubiquitin-proteasome system > ubiquitin-fold protein conjugation > ubiquitin conjugation (ubiquitylation) (156):
ATR0021G034, ATR0022G047, ATR0030G001, ATR0037G021, ATR0049G022, ATR0049G028, ATR0057G002, ATR0068G051, ATR0075G012, ATR0099G029, ATR0099G039, ATR0099G045, ATR0099G055, ATR0099G069, ATR0099G071, ATR0099G091, ATR0111G018, ATR0115G007, ATR0115G009, ATR0165G061, ATR0174G028, ATR0174G039, ATR0193G022, ATR0199G016, ATR0210G007,
ATR0304G007, ATR0326G063, ATR0559G082, ATR0559G087, ATR0559G136, ATR0559G178, ATR0564G002, ATR0564G158, ATR0564G427, ATR0564G463, ATR0579G145, ATR0580G062, ATR0580G074, ATR0580G125, ATR0580G371, ATR0580G410, ATR0582G131, ATR0582G280, ATR0582G363, ATR0584G241, ATR0589G031, ATR0598G319, ATR0598G333, ATR0598G355, ATR0602G013,
ATR0602G043, ATR0602G141, ATR0602G197, ATR0605G300, ATR0618G065, ATR0618G179, ATR0618G208, ATR0626G053, ATR0626G068, ATR0626G120, ATR0626G193, ATR0626G260, ATR0661G231, ATR0661G332, ATR0661G495, ATR0661G501, ATR0665G106, ATR0665G301, ATR0665G362, ATR0665G453, ATR0665G574, ATR0680G107, ATR0680G199, ATR0680G205, ATR0680G281,
ATR0680G339, ATR0681G277, ATR0681G344, ATR0681G359, ATR0684G055, ATR0684G056, ATR0686G186, ATR0691G294, ATR0693G173, ATR0693G276, ATR0693G422, ATR0697G044, ATR0697G091, ATR0697G098, ATR0697G288, ATR0705G163, ATR0712G059, ATR0721G009, ATR0730G170, ATR0733G137, ATR0733G165, ATR0733G189, ATR0733G206, ATR0736G123, ATR0736G209,
ATR0739G122, ATR0743G035, ATR0743G206, ATR0751G093, ATR0751G117, ATR0751G272, ATR0753G049, ATR0753G088, ATR0757G027, ATR0757G093, ATR0757G108, ATR0757G215, ATR0759G092, ATR0763G074, ATR0763G129, ATR0763G142, ATR0767G187, ATR0767G236, ATR0772G042, ATR0772G077, ATR0772G091, ATR0772G103, ATR0776G065, ATR0782G045, ATR0782G176,
ATR0796G022, ATR0796G190, ATR0800G045, ATR0800G174, ATR0807G001, ATR0807G003, ATR0807G147, ATR0810G020, ATR0810G278, ATR0820G230, ATR0824G171, ATR0824G249, ATR0829G033, ATR0829G096, ATR0829G150, ATR0829G221, ATR1089G106, ATR1089G125, ATR1096G087, ATR1096G133, ATR1098G056, ATR1120G135, ATR1127G161, ATR1128G107, ATR1131G009,
ATR1132G125, ATR1134G018, ATR1149G023, ATR1149G083, ATR1159G022, ATR1159G091

Protein homeostasis > ubiquitin-proteasome system > ubiquitin-fold protein conjugation > SUMO conjugation (sumoylation) (8):
- ATR0724G097
- ATR0314G036
- ATR0561G084
- ATR0665G307
- ATR0053G055
- ATR0721G124
- ATR0942G002
- ATR0602G252

Protein homeostasis > ubiquitin-proteasome system > ubiquitin-fold protein conjugation > RUB/NEDD8 conjugation (neddylation) (5):
- ATR0733G092
- ATR0605G256
- ATR0794G065
- ATR0626G348
- ATR0598G082

Protein homeostasis > ubiquitin-proteasome system > ubiquitin-fold protein conjugation > HUB conjugation (1):
ATR0665G147

Protein homeostasis > ubiquitin-proteasome system > ubiquitin-fold protein conjugation > MUB conjugation (9):
- ATR1145G002
- ATR0582G052
- ATR0197G008
- ATR0564G118
- ATR0751G030
- ATR0064G020
- ATR1145G021
- ATR0180G032
- ATR1127G023

Protein homeostasis > ubiquitin-proteasome system > ubiquitin-fold protein conjugation > UFM conjugation (4):
ATR0759G074, ATR0561G152, ATR0767G107, ATR0041G005

Protein homeostasis > ubiquitin-proteasome system > ubiquitin-fold protein conjugation > URM conjugation (1):
ATR0757G048

Protein homeostasis > ubiquitin-proteasome system > ubiquitin-fold protein conjugation > Cullin-based ubiquitylation complexes (78):
- ATR0019G003
- ATR0019G010
- ATR0022G045
- ATR0022G055
- ATR0030G027
- ATR0064G081
- ATR0064G118
- ATR0075G002
- ATR0075G017
- ATR0075G019
- ATR0075G032
- ATR0075G035
- ATR0075G041
- ATR0075G047
- ATR0193G009
- ATR0208G018
- ATR0307G014
- ATR0307G065
- ATR0490G002
- ATR0559G013
- ATR0559G210
- ATR0559G322
- ATR0561G042
- ATR0561G074
- ATR0568G167
- ATR0582G180
- ATR0584G015
- ATR0584G195
- ATR0584G291
- ATR0594G089
- ATR0594G240
- ATR0598G082
- ATR0618G086
- ATR0618G088
- ATR0620G042
- ATR0626G164
- ATR0626G311
- ATR0661G100
- ATR0661G157
- ATR0661G424
- ATR0665G431
- ATR0680G050
- ATR0680G172
- ATR0686G240
- ATR0691G100
- ATR0693G092
- ATR0693G098
- ATR0693G387
- ATR0697G008
- ATR0706G177
- ATR0737G178
- ATR0739G052
- ATR0739G154
- ATR0743G148
- ATR0743G191
- ATR0751G065
- ATR0751G123
- ATR0763G218
- ATR0772G100
- ATR0776G025
- ATR0787G224
- ATR0800G077
- ATR0824G123
- ATR1001G004
- ATR1089G005
- ATR1089G109
- ATR1093G033
- ATR1093G042
- ATR1096G117
- ATR1098G127
- ATR1098G147
- ATR1127G055
- ATR1127G163
- ATR1128G039
- ATR1131G020
- ATR1131G039
- ATR1133G039
- ATR1159G026

Identifier: 19.2.2
Parent bin: Protein homeostasis > ubiquitin-proteasome system
Child terms with annotated genes: Protein homeostasis > ubiquitin-proteasome system > ubiquitin-fold protein conjugation > ubiquitin conjugation (ubiquitylation) (156); Protein homeostasis > ubiquitin-proteasome system > ubiquitin-fold protein conjugation > SUMO conjugation (sumoylation) (8); Protein homeostasis > ubiquitin-proteasome system > ubiquitin-fold protein conjugation > RUB/NEDD8 conjugation (neddylation) (5); Protein homeostasis > ubiquitin-proteasome system > ubiquitin-fold protein conjugation > HUB conjugation (1); Protein homeostasis > ubiquitin-proteasome system > ubiquitin-fold protein conjugation > MUB conjugation (9); Protein homeostasis > ubiquitin-proteasome system > ubiquitin-fold protein conjugation > UFM conjugation (4); Protein homeostasis > ubiquitin-proteasome system > ubiquitin-fold protein conjugation > URM conjugation (1); Protein homeostasis > ubiquitin-proteasome system > ubiquitin-fold protein conjugation > Cullin-based ubiquitylation complexes (78)
